pyridoxal 5'-phosphate salvage II (plants)

Organism: Zea mays HP301
Source: MaizeGDB_E2P2_HP301 E2P2 pathway table (computationally predicted pathway/genome database)

Identifier: PWY-7204
Synonyms: vitamin B6 salvage (plants)
Pathway class: Vitamin B6 Biosynthesis
Evidence in the reference record: computational

Summary (from the reference record of this pathway):
Vitamin B6 is a group term for pyridoxal (PL), pyridoxine (PN), pyridoxamine (PM) and their 5'-phosphorylated derivatives pyridoxal 5'-phosphate (PLP), pyridoxine 5'-phosphate (PNP) and pyridoxamine 5'-phosphate (PMP) which are also referred to as vitamers. Plants, fungi and bacteria possess the biosynthetic capability to produce vitamin B6 via a de novo PLP biosynthesis [PMID 17822383] however auxotrophic organisms such as mammalians require the external uptake of the non-phosphorylated vitamers which are then being converted to PLP in the intracellular vitamin B6 salvage pathway [PMID 15483325]. Pyridoxal 5'-phosphate is considered the active form of vitamin B6 and is involved as essential cofactor in amino acid biosynthetic pathways [PMID 7840669] [PMID 11402193] [PMID 11344332] and a diversity of other enzymatic reactions [PMID 17512961] [PMID 19145213]. In plants, PLP is known as cofactor of various key enzymes which play a role in ethylene biosynthesis [PMID 10557240], chlorophyll and tetrapyrrole synthesis [PMID 12767809], de novo sphingolipid biosynthesis [PMID 11171191] and carbohydrate metabolism [PMID 6778873]. Moreover, vitamers have been shown to have antioxidant properties impeding the formation of reactive oxygen species (ROS) and are considered to be involved in stress response pathways [PMID 10687384] [PMID 17227548] [PMID 19903353] [PMID 19145213]. The vitamin B6 salvage pathway for plants is very similar to the bacterial variant (see pyridoxal 5'-phosphate salvage I). Three enzymes from plants catalyzing main reactions in the salvage pathway have been characterized so far. The non-phophorylated vitamers PL, PN, and PM are phosphorylated to PLP, PNP, and PMP through pyridoxal kinase(s). So far the phosphorylation of pyridoxal to pyridoxal 5'-phosphate has been demonstrated in wheat and Arabidopsis. Although not tested as substrates in these experiments it is expected that the pyridoxal kinase works likewise with pyridoxine and pyridoxamine [PMID 12244454] [PMID 15499907]. The reverse reactions catalyzed by phosphatases have been suggested based on homologues of microbial and animal genes that exist in plant genomes but no enzymes have been reported yet. The formed phosphorylated vitamers, i.e. pyridoxine 5'-phosphate and pyridoxamine 5'-phosphate are converted to pyridoxal 5'-phosphate by the catalytic action of pyridoxine/pyrimidine 5'-phosphate oxidases [PMID 17224143] [PMID 7138019]. In addition, a pyridoxal reductase from Arabidopsis has been purified that catalyzes the NADPH-dependent reduction of pyridoxal to pyridoxine [PMID 21533842]. Hence, it appears that plants, with the vitamin B6 salvage pathway, maintain pools of the various vitamers and possess the ability to generate and recycle non-phosphorylated and phosphorylated forms which upon demand generate the active vitamin B6 pyridoxal 5'-phosphate.

Steps:
1. pyridoxine 5'-phosphate + H2O => pyridoxine + phosphate (EC 3.1.3.74; RXN-14181; location: periplasm (sensu Gram-negative Bacteria))
   enzyme: pyridoxal phosphatase, encoded by Zm00027ab012660, Zm00027ab037720, Zm00027ab054550, Zm00027ab063940, Zm00027ab244320, Zm00027ab333400, Zm00027ab338160, Zm00027ab347490, Zm00027ab367200, Zm00027ab402900, Zm00027ab439880
   follows step 2
2. ATP + pyridoxine => H+ + ADP + pyridoxine 5'-phosphate (EC 2.7.1.35; PNKIN-RXN)
   enzyme: pyridoxal kinase, encoded by Zm00027ab136970
   follows step 3, 4
3. dioxygen + pyridoxine 5'-phosphate => hydrogen peroxide + pyridoxal 5'-phosphate (EC 1.4.3.5; PNPOXI-RXN)
   enzyme: pyridoxal 5'-phosphate synthase, encoded by Zm00027ab001190, Zm00027ab028220, Zm00027ab249610
   follows step 4, 5
4. H+ + NADPH + pyridoxal <=> NADP+ + pyridoxine (EC 1.1.1.65; PYRIDOXINE-4-DEHYDROGENASE-RXN)
   enzyme: pyridoxine 4-dehydrogenase, encoded by Zm00027ab078050, Zm00027ab096740, Zm00027ab118240, Zm00027ab224220
   follows step 5
5. pyridoxal + ATP => pyridoxal 5'-phosphate + H+ + ADP (EC 2.7.1.35; PYRIDOXKIN-RXN)
   no enzyme is linked to this step in the database
   follows step 9, 3
6. pyridoxamine 5'-phosphate + H2O => pyridoxamine + phosphate (EC 3.1.3.74; RXN-14046)
   no enzyme is linked to this step in the database
   follows step 8, 7
7. ATP + pyridoxamine => H+ + ADP + pyridoxamine 5'-phosphate (EC 2.7.1.35; PYRAMKIN-RXN)
   no enzyme is linked to this step in the database
   follows step 8
8. dioxygen + H2O + pyridoxamine 5'-phosphate => ammonium + hydrogen peroxide + pyridoxal 5'-phosphate (EC 1.4.3.5; PMPOXI-RXN)
   no enzyme is linked to this step in the database
   follows step 6
9. pyridoxal 5'-phosphate + H2O => pyridoxal + phosphate (EC 3.1.3.74; 3.1.3.74-RXN; location: periplasm (sensu Gram-negative Bacteria), cytosol)
   no enzyme is linked to this step in the database
   follows step 5, 3

Genes (19): Zm00027ab012660, Zm00027ab037720, Zm00027ab054550, Zm00027ab063940, Zm00027ab244320, Zm00027ab333400, Zm00027ab338160, Zm00027ab347490, Zm00027ab367200, Zm00027ab402900, Zm00027ab439880, Zm00027ab136970, Zm00027ab001190, Zm00027ab028220, Zm00027ab249610, Zm00027ab078050, Zm00027ab096740, Zm00027ab118240, Zm00027ab224220
